Pathway: Nucleotide excision repair - Mycolicibacterium psychrotolerans
KEGG pathway mpsc03420
Organism: Mycolicibacterium psychrotolerans (Prokaryotes > Bacteria > Actinomycetota > Mycolicibacterium)
The steps and any description are KEGG's general ones. This genome's genes are matched to them by orthology.
Class: Genetic Information Processing > Replication and repair

[Genes]
- mfd (MPSYJ_20690): transcription-repair-coupling factor [K03723; EC 5.6.2.4]
- uvrA_1 (MPSYJ_09430): excinuclease ABC subunit A [K03701]
- uvrA_2 (MPSYJ_38140): UvrABC system protein A [K03701]
- uvrB (MPSYJ_38230): UvrABC system protein B [K03702]
- uvrC (MPSYJ_39880): UvrABC system protein C [K03703]
- pcrA (MPSYJ_19770): DNA helicase [K03657; EC 5.6.2.4]
- MPSYJ_48830: DNA helicase [K03657; EC 5.6.2.4]
- MPSYJ_48880: ATP-dependent DNA helicase [K03657; EC 5.6.2.4]
- MPSYJ_38330: DNA polymerase I [K02335; EC 2.7.7.7]
- ligA (MPSYJ_45510): DNA ligase A [K01972; EC 6.5.1.2]
- MPSYJ_18120: helicase [K10843; EC 5.6.2.4]
